MapMan bin: Chromatin organisation > histone chaperone activities
Species: Oryza sativa Japonica Group
Database: MapMan bin assignment (MapMan store resource 541)
Identifier: 12.2
Parent bin: Chromatin organisation
Child terms with annotated genes: Chromatin organisation > histone chaperone activities > CAF1 histone chaperone complex (6); Chromatin organisation > histone chaperone activities > FACT histone chaperone complex (5); Chromatin organisation > histone chaperone activities > HIRA histone chaperone complex (2); Chromatin organisation > histone chaperone activities > histone chaperone (ASF1) (2); Chromatin organisation > histone chaperone activities > histone chaperone (NASP) (1); Chromatin organisation > histone chaperone activities > histone chaperone (NAP) (4); Chromatin organisation > histone chaperone activities > histone chaperone (NRP) (2); Chromatin organisation > histone chaperone activities > histone chaperone (ANP32) (2); Chromatin organisation > histone chaperone activities > histone chaperone (CHZ) (1)

Chromatin organisation > histone chaperone activities > CAF1 histone chaperone complex (6):
- LOC4344464 (chromatin assembly factor 1 subunit FAS2 homolog)
- LOC4324973 (chromatin assembly factor 1 subunit FSM-like)
- LOC4327826 (WD-40 repeat-containing protein MSI4)
- LOC4347727 (WD-40 repeat-containing protein MSI3)
- LOC107276899 (chromatin assembly factor 1 subunit FSM-like)
- LOC4333540 (histone-binding protein MSI1 homolog)

Chromatin organisation > histone chaperone activities > FACT histone chaperone complex (5):
LOC4325652 LOC4335478 LOC4337994 LOC4352155 LOC_Os08g31240

Chromatin organisation > histone chaperone activities > HIRA histone chaperone complex (2):
- LOC4338838 (ubinuclein-1)
- LOC4347889 (protein HIRA-like)

Chromatin organisation > histone chaperone activities > histone chaperone (ASF1) (2):
- LOC4324146 (probable histone chaperone ASF1A)
- LOC4339550 (probable histone chaperone ASF1A)

Chromatin organisation > histone chaperone activities > histone chaperone (NASP) (1):
- LOC4342292 (uncharacterized LOC4342292)

Chromatin organisation > histone chaperone activities > histone chaperone (NAP) (4):
LOC107276169, LOC9269473, NAP1;1, NAP1;2

Chromatin organisation > histone chaperone activities > histone chaperone (NRP) (2):
LOC4336046, LOC4329757

Chromatin organisation > histone chaperone activities > histone chaperone (ANP32) (2):
LOC4333677, LOC4343864

Chromatin organisation > histone chaperone activities > histone chaperone (CHZ) (1):
- LOC4350684 (uncharacterized LOC4350684)
